Selenocysteinyl-tRNA(Sec) biosynthesis in Allostella humosa

Class: Aminoacyl-tRNA biosynthesis. Proteins placed by automatic annotation (unreviewed entries).

Sub-pathway: L-seryl-tRNA(Sec) from L-serine and tRNA(Sec)
Step 1 of 1: serine--tRNA ligase (EC 6.1.1.11). Genes: serS (EDC65_1669, A0A3N1M9G9)
  tRNA(Sec) + L-serine + ATP = L-seryl-tRNA(Sec) + AMP + diphosphate + H(+) [RHEA:42580]
  tRNA(Ser) + L-serine + ATP = L-seryl-tRNA(Ser) + AMP + diphosphate + H(+) [RHEA:12292]
